Gut microbiome atlas model msp_0548: Drug metabolism - other enzymes
Organism: unclassified Lachnospiraceae (metagenomic species pangenome msp_0548)
9 reactions.
The model file names no subsystems; reactions are grouped by the subsystem or pathway that their identifiers have in BiGG, VMH, KEGG or MetaCyc, so a group may be only a fragment of its pathway.

1. 5'-deoxy-5-fluorocytidine aminohydrolase (rxn11749), EC 3.5.4.5
   NH3 + Doxifluridine -> H2O + H+ + 5'-Deoxy-5-fluorocytidine  (cytosol)

2. 5-fluorouridine monophosphate:diphosphate (rxn11759), EC 2.4.2.10
   PRPP + 5-FU -> PPi + 5-Fluorouridine monophosphate  (cytosol)

3. ATP:5-fluorouridine 5'-phosphotransferase (rxn11760), EC 2.7.1.48
   ATP + 5-Fluorouridine <-> ADP + 5-Fluorouridine monophosphate  (cytosol)

4. 6-thioinosine 5'-monophosphate:diphosphate (rxn11765), EC 2.4.2.8
   PRPP + Mercaptopurine <-> PPi + 6-Thioinosine 5'-monophosphate  (cytosol)

5. 6-thioinosine 5'-monophosphate:NAD+ oxidoreductase (rxn11768), EC 1.1.1.205
   H2O + NAD + 6-Thioinosine 5'-monophosphate <-> NADH + H+ + 6-Thioxanthine 5'-monophosphate  (cytosol)

6. 6-methylthiopurine 5'-monophosphate ribonucleotide:diphosphate (rxn11766), EC 2.4.2.8
   PRPP + 6-Methylmercaptopurine -> PPi + 6-Methylthioinosine-5'-monophosphate  (cytosol)

7. 6-thioguanosine monophosphate:diphosphate (rxn11773), EC 2.4.2.8
   PRPP + Thioguanine <-> PPi + 6-Thioguanosine monophosphate  (cytosol)

8. 6-thioxanthine 5'-monophosphate:L-glutamine amido-ligase (rxn11772), EC 6.3.5.2
   PPi + AMP + L-Glutamate + H+ + 6-Thioguanosine monophosphate -> H2O + ATP + L-Glutamine + 6-Thioxanthine 5'-monophosphate  (cytosol)

9. SN38 glucuronide glucuronosohydrolase (rxn11788), EC 3.2.1.31
   H2O + SN-38G -> Glucuronate + SN-38  (cytosol)